One subsystem of 16bestgem Dictyota dichotoma MALE, a genome-scale metabolic model of Dictyota dichotoma: 3 reactions and 10 genes.

- a 7,8-dihydrofolate + NADPH + H+ => a tetrahydrofolate + NADP+ in the cytosol. 5,6,7,8-Tetrahydrofolate:NADP+ oxidoreductase, encoded by (D_dichotoma_M_contig1455_3330_1) or (D_dichotoma_M_contig538_15961_1) or (D_dichotoma_M_contig50_15311_1) or (D_dichotoma_M_contig240_8209_1) or (D_dichotoma_M_contig352_11926_1).
- L-serine + a tetrahydrofolate <=> glycine + a 5,10-methylenetetrahydrofolate + H2O in the cytosol. 5,10-Methylenetetrahydrofolate:glycine hydroxymethyltransferase, encoded by (D_dichotoma_M_contig1790_5212_1) or (D_dichotoma_M_contig934_20079_1).
- a 5,10-methylenetetrahydrofolate + dUMP => dTMP + a 7,8-dihydrofolate in the cytosol. 5,10-Methylenetetrahydrofolate:dUMP C-methyltransferase, encoded by (D_dichotoma_M_contig1455_3330_1) or (D_dichotoma_M_contig497_15200_1) or (D_dichotoma_M_contig538_15961_1) or (D_dichotoma_M_contig2973_10270_1) or (D_dichotoma_M_contig2053_6576_1).

Subsystem: dTMP de novo biosynthesis (mitochondrial)